# MCAM
Organism: Ovis aries

Receptors in cell-cell communication lists:
1. MCAM: listed by ConnectomeDB2025; inferred from the human pair; PMID 17982057